Organism: Eucalyptus grandis
Source: MapMan bin assignment (MapMan 3, Phytozome 201)

3-methyl-2-oxobutanoate hydroxymethyltransferase (3):
EUGRSUZ_B01984, EUGRSUZ_B01986, LOC104432329

Pantoate beta-alanine ligase (1):
LOC104456547

Kinase (3):
LOC104415922 LOC104426265 LOC104433528

MapMan bin: Co-factor and vitamine metabolism > pantothenate
Identifier: 18.4
Parent bin: Co-factor and vitamine metabolism
Child terms with annotated genes: Co-factor and vitamine metabolism > pantothenate > 3-methyl-2-oxobutanoate hydroxymethyltransferase (KPHMT,PANB) (3); Co-factor and vitamine metabolism > pantothenate > pantoate beta-alanine ligase (PANC, pantothenate synthetase) (1); Co-factor and vitamine metabolism > pantothenate > pantothenate kinase (PANK) (3)
